Gluconeogenesis in Eubacterium callanderi

Class: Carbohydrate biosynthesis. Proteins placed by automatic annotation (unreviewed entries).

Member: fructose-bisphosphatase (EC 3.1.3.11). Genes: fbp (ELI_4346, E3GQJ3)
  beta-D-fructose 1,6-bisphosphate + H2O = beta-D-fructose 6-phosphate + phosphate [RHEA:11064]
Member: glucose-6-phosphate isomerase (EC 5.3.1.9). Genes: pgi (ELI_1509, E3GLX4)
  alpha-D-glucose 6-phosphate = beta-D-fructose 6-phosphate [RHEA:11816]
Member: triose-phosphate isomerase (EC 5.3.1.1). Genes: tpiA (ELI_0663, E3GJ42), ELI_4298 (E3GQE6)
  D-glyceraldehyde 3-phosphate = dihydroxyacetone phosphate [RHEA:18585]
Member: L-serine ammonia-lyase (EC 4.3.1.17). Genes: ELI_1345 (E3GK36)
  L-serine = pyruvate + NH4(+) [RHEA:19169]
Member: pyruvate carboxylase (EC 6.4.1.1). Genes: ELI_0723 (E3GJA2)
  hydrogencarbonate + pyruvate + ATP = oxaloacetate + ADP + phosphate + H(+) [RHEA:20844]
